Pathway: Homologous recombination - Burkholderia metallica
KEGG pathway bmec03440
Organism: Burkholderia metallica (Prokaryotes > Bacteria > Betaproteobacteria > Burkholderia)
Derived from the reference map by orthology, which does not show that the pathway is active here.
Class: Genetic Information Processing > Replication and repair

Genes
- WJ16_10910: single-stranded-DNA-specific exonuclease RecJ [K07462; EC 3.1.-.-]
- WJ16_14150: single-stranded DNA-binding protein [K03111]
- WJ16_05330: DNA repair protein RecO [K03584]
- recR (WJ16_09355): recombination protein RecR [K06187]
- recA (WJ16_13600): DNA recombination/repair protein RecA [K03553]
- WJ16_23480: DNA polymerase I [K02335; EC 2.7.7.7]
- WJ16_03060: Holliday junction ATP-dependent DNA helicase RuvA [K03550]
- WJ16_03055: ATP-dependent DNA helicase RuvB [K03551; EC 5.6.2.4]
- WJ16_03065: Holliday junction resolvase [K01159; EC 3.1.21.10]
- WJ16_03230: ATP-dependent DNA helicase RecG [K03655; EC 5.6.2.4]
- WJ16_05740: exodeoxyribonuclease V subunit beta [K03582; EC 3.1.11.5]
- WJ16_05735: exodeoxyribonuclease V subunit gamma [K03583; EC 3.1.11.5]
- WJ16_05745: exodeoxyribonuclease V subunit alpha [K03581; EC 3.1.11.5]
- dnaE (WJ16_12020): DNA polymerase III subunit alpha [K02337; EC 2.7.7.7]
- WJ16_00010: DNA polymerase III subunit beta [K02338; EC 2.7.7.7]
- WJ16_09365: DNA polymerase III subunit gamma/tau [K02343; EC 2.7.7.7]
- WJ16_02895: DNA polymerase III subunit delta [K02340; EC 2.7.7.7]
- WJ16_09685: DNA polymerase III subunit delta' [K02341; EC 2.7.7.7]
- WJ16_04660: DNA polymerase III subunit epsilon [K02342; EC 2.7.7.7]
- WJ16_06080: DNA polymerase III subunit epsilon [K02342; EC 2.7.7.7]
- WJ16_10155: DNA polymerase III subunit epsilon [K02342; EC 2.7.7.7]
- WJ16_12675: DNA polymerase III subunit chi [K02339; EC 2.7.7.7]
- WJ16_00555: primosomal protein N' [K04066; EC 5.6.2.4]
- WJ16_09590: primosomal replication protein N [K02686]
